436397.5 (emmamglass/ProbioticsAndWomensHealth): Fatty acid biosynthesis
Organism: Streptomyces sudanensis
35 reactions and 26 genes.
The model file names no subsystems; reactions are grouped by the subsystem or pathway that their identifiers have in BiGG, VMH, KEGG or MetaCyc, so a group may be only a fragment of its pathway.
Gene identifiers with a prefix, such as dwd:DSCW_59060, appear to be sequence matches in KEGG and can belong to other species.

1. (3R)-3-Hydroxypalmitoyl-[acyl-carrier-protein]:NADP+ oxidoreductase (rxn31257_c), EC 1.1.1.100, 2.3.1.85, 2.3.1.86
   NADP + R-3-hydroxypalmitoyl-acyl-carrierprotein- + 2 H+ <-> NADPH + 3-oxohexadecanoyl-acp  (cytosol)
   Genes: dwd:DSCW_59060 or sma:SAVERM_2370 or lpil:LIP_1222 or srn:A4G23_03592 or srn:A4G23_01044 or wfu:AXE80_01330 or are:AL755_08950 or sct:SCAT_p0601 or spri:SPRI_5689 or srn:A4G23_00609 or mauu:NCTC10437_05703

2. 3-oxoacyl-[acyl-carrier-protein] synthase (rxn31276_c), EC 2.3.1.179, 2.3.1.180, 2.3.1.41
   Myristoyl-ACP + Malonyl-acyl-carrierprotein- <-> CO2 + 3-oxohexadecanoyl-acp + ACP  (cytosol)
   Genes: srn:A4G23_01533 or shy:SHJG_1711

3. Fatty-Acyl-Acp Hydrolase (N-C8:0) (rxn34727_c), EC 3.1.2.-, 3.1.2.14
   Octanoyl-ACP + H2O <-> octanoate + ACP + H+  (cytosol)
   Genes: oac:Oscil6304_3225 or lfb:C1X05_14395

4. Fatty-Acyl-Acp Hydrolase (N-C10:0) (rxn34719_c), EC 3.1.2.-, 3.1.2.14
   Decanoyl-ACP + H2O <-> Decanoate + H+ + ACP  (cytosol)
   Genes: oac:Oscil6304_3225 or lfb:C1X05_14395

5. 3.1.2.21-RXN (rxn37968_c), EC 3.1.2.14
   Dodecanoyl-ACP + H2O <-> ddca + H+ + ACP  (cytosol)
   Genes: oac:Oscil6304_3225 or lfb:C1X05_14395

6. 3-oxo-hexanoyl-[acyl-carrier protein] synthase (rxn38482_c), EC 2.3.1.179, 2.3.1.180, 2.3.1.41
   Malonyl-acyl-carrierprotein- + Butyryl-ACP <-> CO2 + 3-Oxohexanoyl-[acp] + ACP  (cytosol)
   Genes: srn:A4G23_01533 or shy:SHJG_1711

7. 3-Hydroxyhexanoyl-[Acyl-Carrier Protein] Reductase (rxn38484_c), EC 1.1.1.100, 2.3.1.85, 2.3.1.86
   D-3-Hydroxyhexanoyl-[acp] + NADP <-> 3-Oxohexanoyl-[acp] + NADPH  (cytosol)
   Genes: dwd:DSCW_59060 or sma:SAVERM_2370 or lpil:LIP_1222 or srn:A4G23_03592 or srn:A4G23_01044 or wfu:AXE80_01330 or are:AL755_08950 or sct:SCAT_p0601 or spri:SPRI_5689 or srn:A4G23_00609 or mauu:NCTC10437_05703

8. 3-oxo-decanoyl-[acyl-carrier protein] synthase (rxn38486_c), EC 2.3.1.179, 2.3.1.180, 2.3.1.41
   Octanoyl-ACP + Malonyl-acyl-carrierprotein- <-> CO2 + 3-oxodecanoyl-acp + ACP  (cytosol)
   Genes: srn:A4G23_01533 or shy:SHJG_1711

9. (3R)-3-Hydroxydecanoyl-[acyl-carrier-protein]:NADP+ oxidoreductase (rxn31255_c), EC 1.1.1.100, 2.3.1.85, 2.3.1.86
   (R)-3-Hydroxydecanoyl-[acyl-carrier protein] + NADP <-> 3-oxodecanoyl-acp + NADPH + H+  (cytosol)
   Genes: dwd:DSCW_59060 or sma:SAVERM_2370 or lpil:LIP_1222 or srn:A4G23_03592 or srn:A4G23_01044 or wfu:AXE80_01330 or are:AL755_08950 or sct:SCAT_p0601 or spri:SPRI_5689 or srn:A4G23_00609 or mauu:NCTC10437_05703

10. Beta-Ketoacyl-Acp Synthetase (rxn38490_c), EC 2.3.1.179, 2.3.1.180, 2.3.1.41
   Dodecanoyl-ACP + Malonyl-acyl-carrierprotein- <-> CO2 + 3-oxotetradecanoyl-acp + ACP  (cytosol)
   Genes: srn:A4G23_01533 or shy:SHJG_1711

11. 3-Oxo-Meristoyl-[Acyl-Carrier Protein] Reductase (rxn38492_c), EC 1.1.1.100, 2.3.1.85, 2.3.1.86
   HMA + NADP <-> 3-oxotetradecanoyl-acp + NADPH  (cytosol)
   Genes: dwd:DSCW_59060 or sma:SAVERM_2370 or lpil:LIP_1222 or srn:A4G23_03592 or srn:A4G23_01044 or wfu:AXE80_01330 or are:AL755_08950 or sct:SCAT_p0601 or spri:SPRI_5689 or srn:A4G23_00609 or mauu:NCTC10437_05703

12. 3-oxo-octanoyl-[acyl-carrier protein] synthase (rxn38485_c), EC 2.3.1.179, 2.3.1.180, 2.3.1.41
   H+ + Hexanoyl-ACP + Malonyl-acyl-carrierprotein- <-> CO2 + 3-oxooctanoyl-acp + ACP  (cytosol)
   Genes: srn:A4G23_01533 or shy:SHJG_1711

13. (3R)-3-Hydroxyoctanoyl-[acyl-carrier-protein]:NADP+ oxidoreductase (rxn31256_c), EC 1.1.1.100, 2.3.1.85, 2.3.1.86
   (R)-3-Hydroxyoctanoyl-[acyl-carrier protein] + NADP <-> 3-oxooctanoyl-acp + NADPH + H+  (cytosol)
   Genes: dwd:DSCW_59060 or sma:SAVERM_2370 or lpil:LIP_1222 or srn:A4G23_03592 or srn:A4G23_01044 or wfu:AXE80_01330 or are:AL755_08950 or sct:SCAT_p0601 or spri:SPRI_5689 or srn:A4G23_00609 or mauu:NCTC10437_05703

14. Acetoacetyl-[Acyl-Carrier Protein] Synthase (rxn37965_c), EC 2.3.1.179, 2.3.1.180, 2.3.1.41
   Acetyl-ACP + Malonyl-acyl-carrierprotein- <-> CO2 + Acetoacetyl-ACP + ACP  (cytosol)
   Genes: srn:A4G23_01533 or shy:SHJG_1711

15. (3R)-3-Hydroxybutanoyl-[acyl-carrier protein]:NADP+ oxidoreductase (rxn31254_c), EC 1.1.1.100, 2.3.1.85, 2.3.1.86
   (R)-3-Hydroxybutanoyl-[acyl-carrier protein] + NADP <-> Acetoacetyl-ACP + NADPH  (cytosol)
   Genes: dwd:DSCW_59060 or sma:SAVERM_2370 or lpil:LIP_1222 or srn:A4G23_03592 or srn:A4G23_01044 or wfu:AXE80_01330 or are:AL755_08950 or sct:SCAT_p0601 or spri:SPRI_5689 or srn:A4G23_00609 or mauu:NCTC10437_05703

16. 3-oxo-dodecanoyl-[acyl-carrier protein] synthase (rxn38487_c), EC 2.3.1.179, 2.3.1.180, 2.3.1.41
   Decanoyl-ACP + Malonyl-acyl-carrierprotein- <-> CO2 + 3-oxododecanoyl-acp + ACP  (cytosol)
   Genes: srn:A4G23_01533 or shy:SHJG_1711

17. 3-Oxo-Dodecanoyl-[Acyl-Carrier Protein] Reductase (rxn38489_c), EC 1.1.1.100, 2.3.1.85, 2.3.1.86
   D-3-Hydroxydodecanoyl-[acp] + NADP <-> 3-oxododecanoyl-acp + NADPH  (cytosol)
   Genes: dwd:DSCW_59060 or sma:SAVERM_2370 or lpil:LIP_1222 or srn:A4G23_03592 or srn:A4G23_01044 or wfu:AXE80_01330 or are:AL755_08950 or sct:SCAT_p0601 or spri:SPRI_5689 or srn:A4G23_00609 or mauu:NCTC10437_05703

18. 3-Oxoacyl-[Acyl-Carrier-Protein] Synthase Homolog (rxn30096_c), EC 2.3.1.-, 2.3.1.179, 2.3.1.41
   H+ + hexadecanoyl-acp + Malonyl-acyl-carrierprotein- <-> 3-Oxostearoyl-[acp] + CO2 + ACP  (cytosol)
   Genes: srn:A4G23_01533 or shy:SHJG_1711

19. FabD (rxn30156_c), EC 2.3.1.39, 2.3.1.85, 2.3.1.86
   H+ + Malonyl-CoA + ACP <-> CoA + Malonyl-acyl-carrierprotein-  (cytosol)
   Genes: srn:A4G23_01530

20. Acyl-Coenzyme A Ligase (rxn37337_c), EC 6.2.1.3
   Palmitate + ATP + CoA -> Palmitoyl-CoA + PPi + AMP + H+  (cytosol)
   Genes: srn:A4G23_01320 or slk:SLUN_12905 or srn:A4G23_04968 or sma:SAVERM_605 or bli:BL01325

21. C-acyltransferase(decarboxylating, oxoacyl- and enoyl-reducing) (rxn31275_c), EC 1.3.1.9, 2.3.1.86
   Myristoyl-ACP + NAD <-> (2E)-Tetradecenoyl-[acp] + NADH + 2 H+  (cytosol)
   Genes: caba:SBC2_30110 or aab:A4R43_12615

22. C-acyltransferase(decarboxylating, oxoacyl- and enoyl-reducing and (rxn30116_c), EC 1.3.1.10, 2.3.1.85
   NADP + Myristoyl-ACP <-> NADPH + 2 H+ + (2E)-Tetradecenoyl-[acp]  (cytosol)
   Genes: caba:SBC2_30110 or aab:A4R43_12615

23. ACCOACr (rxn38011_c), EC 6.4.1.2
   ATP + Acetyl-CoA + H2CO3 -> ADP + Phosphate + H+ + Malonyl-CoA  (cytosol)
   Genes: tra:Trad_1087 or srn:A4G23_03612 or srn:A4G23_01829

24. Hexadecanoyl-[Acyl-Carrier Protein:Malonyl-Coa (rxn31887_c), EC 1.3.1.10, 2.3.1.85
   (2E)-Hexadecenoyl-[acp] + NADPH + H+ <-> hexadecanoyl-acp + NADP  (cytosol)
   Genes: caba:SBC2_30110 or aab:A4R43_12615

25. 2enoyl-acp reductase (c16:0) (rxn31277_c), EC 1.3.1.9, 2.3.1.86
   NAD + hexadecanoyl-acp <-> NADH + H+ + (2E)-Hexadecenoyl-[acp]  (cytosol)
   Genes: caba:SBC2_30110 or aab:A4R43_12615

26. Enoyl-[Acyl-Carrier-Protein] Reductase (Nadph) (N-C8:0) (rxn34718_c), EC 1.3.1.10, 1.3.1.39, 2.3.1.85
   (2E)-Octenoyl-[acp] + NADPH + H+ <-> NADP + Octanoyl-ACP  (cytosol)
   Genes: caba:SBC2_30110 or aab:A4R43_12615

27. Trans Oct-2-Enoyl-[Acp] Reductase (rxn25746_c), EC 1.3.1.9, 2.3.1.86
   NAD + Octanoyl-ACP <-> NADH + H+ + (2E)-Octenoyl-[acp]  (cytosol)
   Genes: caba:SBC2_30110 or aab:A4R43_12615

28. 2enoyl-acp reductase (c4:0) (rxn31253_c), EC 1.3.1.9, 2.3.1.86
   Butyryl-ACP + NAD <-> But-2-enoyl-[acyl-carrier protein] + NADH + 2 H+  (cytosol)
   Genes: caba:SBC2_30110 or aab:A4R43_12615

29. Enoyl-[Acyl-Carrier-Protein] Reductase (Nadph) (N-C4:0) (rxn34716_c), EC 1.3.1.10
   NADPH + 2 H+ + But-2-enoyl-[acyl-carrier protein] <-> NADP + Butyryl-ACP  (cytosol)
   Genes: caba:SBC2_30110 or aab:A4R43_12615

30. Trans Dodec-2-Enoyl-[Acp] Reductase (rxn25749_c), EC 1.3.1.9, 2.3.1.86
   NAD + Dodecanoyl-ACP <-> (2E)-Dodecenoyl-[acp] + NADH + 2 H+  (cytosol)
   Genes: caba:SBC2_30110 or aab:A4R43_12615

31. Enoyl-[Acyl-Carrier-Protein] Reductase (Nadph) (N-C12:0) (rxn34710_c), EC 1.3.1.10, 1.3.1.39, 2.3.1.85
   NADPH + 2 H+ + (2E)-Dodecenoyl-[acp] <-> NADP + Dodecanoyl-ACP  (cytosol)
   Genes: caba:SBC2_30110 or aab:A4R43_12615

32. 2enoyl-acp reductase (c10:0) (rxn31272_c), EC 1.3.1.9, 2.3.1.86
   NAD + Decanoyl-ACP <-> (2E)-Decenoyl-[acp] + NADH + 2 H+  (cytosol)
   Genes: caba:SBC2_30110 or aab:A4R43_12615

33. Enoyl-[Acyl-Carrier-Protein] Reductase (Nadph) (N-C10:0) (rxn34709_c), EC 1.3.1.10, 2.3.1.85
   NADPH + 2 H+ + (2E)-Decenoyl-[acp] <-> NADP + Decanoyl-ACP  (cytosol)
   Genes: caba:SBC2_30110 or aab:A4R43_12615

34. Enoyl-[Acyl-Carrier-Protein] Reductase (Nadph) (N-C6:0) (rxn34717_c), EC 1.3.1.10, 1.3.1.39, 2.3.1.85
   (2E)-Hexenoyl-[acp] + NADPH + H+ <-> Hexanoyl-ACP + NADP  (cytosol)
   Genes: caba:SBC2_30110 or aab:A4R43_12615

35. Trans Hex-2-Enoyl-[Acp]-Reductase (rxn25745_c), EC 1.3.1.9, 2.3.1.86
   NAD + Hexanoyl-ACP <-> NADH + H+ + (2E)-Hexenoyl-[acp]  (cytosol)
   Genes: caba:SBC2_30110 or aab:A4R43_12615

Genes: dwd:DSCW_59060, sma:SAVERM_2370, lpil:LIP_1222, srn:A4G23_03592, srn:A4G23_01044, wfu:AXE80_01330, are:AL755_08950, sct:SCAT_p0601, spri:SPRI_5689, srn:A4G23_00609, mauu:NCTC10437_05703, oac:Oscil6304_3225, lfb:C1X05_14395, srn:A4G23_01320, slk:SLUN_12905, srn:A4G23_04968, sma:SAVERM_605, bli:BL01325, caba:SBC2_30110, aab:A4R43_12615, srn:A4G23_01533, shy:SHJG_1711, srn:A4G23_01530, tra:Trad_1087, srn:A4G23_03612, srn:A4G23_01829